Carnitine biosynthesis in Panthera tigris altaica

Class: Amine and polyamine biosynthesis. Proteins placed by automatic annotation (unreviewed entries).

Member: trimethyllysine dioxygenase (EC 1.14.11.8). Genes: ENSPTIG00000006659.1 (A0A8C9J7C1)
  N(6),N(6),N(6)-trimethyl-L-lysine + 2-oxoglutarate + O2 = (3S)-3-hydroxy-N(6),N(6),N(6)-trimethyl-L-lysine + succinate + CO2 [RHEA:14181]
Member: gamma-butyrobetaine dioxygenase (EC 1.14.11.1). Genes: ENSPTIG00000009457.1 (A0A8C9M5N5)
  4-(trimethylamino)butanoate + 2-oxoglutarate + O2 = carnitine + succinate + CO2 [RHEA:24028]
